Exchange and demand reactions in Sphingomonas indica Dd16
Subsystem of EMBL GEMs Sphingomonas indica Dd16, a genome-scale metabolic model of Sphingomonas indica Dd16. It holds 111 reactions.

Boundary reactions, extracellular space, both ways: D-Glucose; H2O; H+; 2-Phosphoglycolate; L-Leucine; 3-Methylbutanoic acid; 4-Hydroxybenzaldehyde; L-Alanine; Chloride; L-Arabinose; 4-Aminobutanoate; Acetaldehyde; Acetate; Choline; Phosphate; Ammonium; Adenine; 2-Oxoglutarate; L-Malate; D-Alanine; Glycine; L-Arginine; D Arabinose; Fe3+; L-Lysine; Ornithine; L-Aspartate; L-Phenylalanine; Arsenite; Arsenate; Potassium; L-Proline; Methanol; Butanol; Butyrate (n-C4:0); Benzoate; Calcium; Citrate; Magnesium; Mn2+; Co2+; Zinc; Succinate; Formate; Oxalate; CO2; Cu2+; Cu+; O2; L-Glutamate; Decanoate (n-C10:0); D-Serine; D-Galacturonate; Ethanol; H2; Fe2+; Enterochelin; Fe-enterobactin; Ferulate; D-Fructose; Fumarate; D-Glucose 1-phosphate; Sn-Glycero-3-phosphoethanolamine; D-Glucuronate; Glycine betaine; Glycolate; Glycerol; Guanine; Hydrogen sulfide; Hexanesulfonate; Hypoxanthine; Taurine; Isobutyrate; Indole 3 acetaldehyde; L-Idonate; L-Isoleucine; L-alanine-D-glutamate; L-alanine-L-glutamate; L-Lactate; D-Malate; D-Mannose 6-phosphate; Nitrite; Nitrate; Oxaloacetate; Undecaprenyl diphosphate galactose-rhamnose-mannose-abequose-acetyl; Octanoate (n-C8:0); Orotate; Phenylacetic acid; Propionate (n-C3:0); L-Prolinylglycine; Putrescine; Pyridoxine; Pyruvate; Sulfate; L-Valine; Spermidine; Urea; Salmochelin-S4-Fe-III; Salmochelin-S4; Shikimate; Sulfite; Sulfur; Toluene; Thiosulfate; Uracil.
Boundary reactions, cytosol, leaves the system: 2-Octaprenyl-6-hydroxyphenol; P-Cresol; 4-Hydroxy-benzyl alcohol; 5'-deoxyribose; Heme O; Lipoate (protein bound).